Biosynthesis of various plant secondary metabolites - Streptomyces roseicoloratus
KEGG pathway sroc00999
Organism: Streptomyces roseicoloratus (Prokaryotes > Bacteria > Actinomycetota > Streptomyces)
Genes are placed on KEGG's reference pathway by orthology. The organism may not use every step.
Class: Metabolism > Biosynthesis of other secondary metabolites

Reactions:
L-Methionine => S-Adenosyl-L-methionine. Orthophosphate + Diphosphate + S-Adenosyl-L-methionine <=> ATP + L-Methionine + H2O (R00177, EC 2.5.1.6). Catalysed by S-adenosylmethionine synthetase: metK (RGF97_06430), metK (RGF97_14240), RGF97_17790, metK (RGF97_28690).
cis-beta-D-Glucosyl-2-hydroxycinnamate => cis-2-Hydroxycinnamate. cis-beta-D-Glucosyl-2-hydroxycinnamate + H2O <=> cis-2-Hydroxycinnamate + D-Glucose (R04998, EC 3.2.1.21). Catalysed by beta-glucosidase: RGF97_23785; beta-glucosidase: RGF97_02920, RGF97_32205, RGF97_32925.
